# Cell cycle organisation > DNA replication > elongation > single-stranded-DNA binding RPA complex

Organism: Acer truncatum
Source: MapMan bin assignment (PLAZA 5.0)

Cell cycle organisation > DNA replication > elongation > single-stranded-DNA binding RPA complex > component RPA1 (3):
Atru.chr7.1669, Atru.chr8.1429, Atru.chr9.564

Cell cycle organisation > DNA replication > elongation > single-stranded-DNA binding RPA complex > component RPA2 (2):
Atru.chr7.2627, Atru.chr7.608

Cell cycle organisation > DNA replication > elongation > single-stranded-DNA binding RPA complex > component RPA3 (1):
Atru.chr8.1484

Identifier: 13.2.3.5
Parent bin: Cell cycle organisation > DNA replication > elongation
Child terms with annotated genes: Cell cycle organisation > DNA replication > elongation > single-stranded-DNA binding RPA complex > component RPA1 (3); Cell cycle organisation > DNA replication > elongation > single-stranded-DNA binding RPA complex > component RPA2 (2); Cell cycle organisation > DNA replication > elongation > single-stranded-DNA binding RPA complex > component RPA3 (1)
